Regulon: AT1G47655 targets
Species: Arabidopsis thaliana
Database: PlantRegMap
Family: Dof
Product: Dof-type zinc finger DNA-binding family protein
Method: promoter motif matches that lie in conserved elements or pass the FunTFBS conservation filter

Targets with a functional binding site (FunTFBS) (14):
AT1G48730 AT2G27280 AT3G45310 AT3G49350 AT3G53690 AT4G03340 AT4G33700 AT5G18610 MEE40 NAC096 RABA2c SCAB1 TBL36 WAKL4

Targets with a motif in a conserved element (69):
ADAP, AR192, AT1G03040, AT1G03365, AT1G04030, AT1G05060, AT1G24040, AT1G24050, AT1G51520, AT1G63520, AT1G68430, AT1G77770, AT1G79170, AT1G80610, AT2G27240, AT2G37100, AT2G47570, AT3G15140, AT3G15300, AT3G15680, AT3G23420, AT3G50880, AT3G51230, AT3G56200, AT4G00530,
AT4G11440, AT4G26790, AT4G27590, AT4G32160, AT4G34560, AT4G35500, AT4G38215, AT5G01200, AT5G04460, AT5G15790, AT5G16870, AT5G16880, AT5G19473, AT5G46874, AT5G47380, AT5G48630, AT5G49350, AT5G51960, AT5G52540, AT5G65495, ATC, ATDAD1, ATMG01260, ATSBT5.2, BBD1,
bZIP, DAG1, DAG2, DELTA-VPE, EDA16, GATA1, HSFB2A, Hsp70-15, IQD29, JAZ10, JMJD5, MOB1-like, NRPD1A, OFP5, PHT4;2, PTAC3, SK13, SYD, TUF
